N-acetylmuramate degradation in Mycobacterium asiaticum

Class: Amino-sugar metabolism. Proteins placed by automatic annotation (unreviewed entries).

Member: N-acetylmuramic acid 6-phosphate etherase (EC 4.2.1.126). Genes: murQ (A5636_01325, A0A1A3MX95)
  N-acetyl-D-muramate 6-phosphate + H2O = N-acetyl-D-glucosamine 6-phosphate + (R)-lactate [RHEA:26410]
